Organism: Homo sapiens

Components:
TBCE (Tubulin-specific chaperone E, UniProt Q15813)
SFTA2 (Surfactant-associated protein 2, UniProt Q6UW10)

hu.MAP: huMAP3_00912.1
Evidence: machine learning method evidence used in automatic assertion (ECO:0008004)

Complex: Predicted complex SFTA2-TBCE
Complex Portal accession: CPX-16175